Regulation of mitotic cell cycle

Organism: Saccharomyces cerevisiae
Source: Reactome R-SCE-453276

Inferred computationally, by protein orthology, from the curated human pathway; names of forms and residue numbers follow that pathway's proteins.

Part of: Cell Cycle, Mitotic
Sub-pathways:
- APC/C-mediated degradation of cell cycle proteins

Genes (sub-pathways included) (7): BUB1, BUB3, CDC14, CDC20, CDH1, MAD2, MAD3